Citrate cycle (TCA cycle) - Luteibacter aegosomatis
KEGG pathway laeg00020
Organism: Luteibacter aegosomatis (Prokaryotes > Bacteria > other Gammaproteobacteria > Luteibacter)
Genes are placed on KEGG's reference pathway by orthology. The organism may not use every step.
Only part of this genome's gene assignments is listed here.
Class: Metabolism > Carbohydrate metabolism

The citrate cycle (TCA cycle, Krebs cycle) is an important aerobic pathway for the final steps of the oxidation of carbohydrates and fatty acids. The cycle starts with acetyl-CoA, the activated form of acetate, derived from glycolysis and pyruvate oxidation for carbohydrates and from beta oxidation of fatty acids. The two-carbon acetyl group in acetyl-CoA is transferred to the four-carbon compound of oxaloacetate to form the six-carbon compound of citrate. In a series of reactions two carbons in citrate are oxidized to CO2 and the reaction pathway supplies NADH for use in the oxidative phosphorylation and other metabolic processes. The pathway also supplies important precursor metabolites including 2-oxoglutarate. At the end of the cycle the remaining four-carbon part is transformed back to oxaloacetate. According to the genome sequence data, many organisms seem to lack genes for the full cycle, but contain genes for specific segments.

Citrate cycle, second carbon oxidation, 2-oxoglutarate => oxaloacetate (module M00011, complete in this genome):
Step 1: 2-Oxoglutarate + Enzyme N6-(lipoyl)lysine => [Dihydrolipoyllysine-residue succinyltransferase] S-succinyldihydrolipoyllysine. 2-Oxoglutarate + Thiamin diphosphate <=> 3-Carboxy-1-hydroxypropyl-ThPP + CO2 (R00621, EC 1.2.4.2). Catalysed by 2-oxoglutarate dehydrogenase E1 component: L2Y94_13865. Then: 3-Carboxy-1-hydroxypropyl-ThPP + Enzyme N6-(lipoyl)lysine <=> [Dihydrolipoyllysine-residue succinyltransferase] S-succinyldihydrolipoyllysine + Thiamin diphosphate (R03316, EC 1.2.4.2). Catalysed by 2-oxoglutarate dehydrogenase E1 component: L2Y94_13865. Alternatively: 2-Oxoglutarate + Enzyme N6-(lipoyl)lysine <=> [Dihydrolipoyllysine-residue succinyltransferase] S-succinyldihydrolipoyllysine + CO2 (R01700, EC 1.2.4.2). Catalysed by 2-oxoglutarate dehydrogenase E1 component: L2Y94_13865.
Step 2: [Dihydrolipoyllysine-residue succinyltransferase] S-succinyldihydrolipoyllysine <=> Succinyl-CoA + Enzyme N6-(dihydrolipoyl)lysine. Succinyl-CoA + Enzyme N6-(dihydrolipoyl)lysine <=> CoA + [Dihydrolipoyllysine-residue succinyltransferase] S-succinyldihydrolipoyllysine (R02570, EC 2.3.1.61). Catalysed by 2-oxoglutarate dehydrogenase E2 component (dihydrolipoamide succinyltransferase): odhB (L2Y94_13870).
Step 3: Enzyme N6-(dihydrolipoyl)lysine <=> Enzyme N6-(lipoyl)lysine. Enzyme N6-(dihydrolipoyl)lysine + NAD+ <=> Enzyme N6-(lipoyl)lysine + NADH + H+ (R07618, EC 1.8.1.4). Catalysed by dihydrolipoyl dehydrogenase: lpdA (L2Y94_03085), lpdA (L2Y94_13875).
Step 4: Succinyl-CoA <=> Succinate. ATP + Succinate + CoA <=> ADP + Orthophosphate + Succinyl-CoA (R00405, EC 6.2.1.5). Catalysed by succinyl-CoA synthetase alpha subunit: sucD (L2Y94_17470); succinyl-CoA synthetase beta subunit: sucC (L2Y94_17475).
Step 5: Succinate <=> Fumarate. Quinone + Succinate <=> Hydroquinone + Fumarate (R02164, EC 1.3.5.1). Catalysed by succinate dehydrogenase flavoprotein subunit: sdhA (L2Y94_12390); succinate dehydrogenase cytochrome b subunit: sdhC (L2Y94_12400); succinate dehydrogenase membrane anchor subunit: sdhD (L2Y94_12395), sdhD (L2Y94_13540).
Step 6: Fumarate <=> (S)-Malate. (S)-Malate <=> Fumarate + H2O (R01082, EC 4.2.1.2). Catalysed by fumarate hydratase, class I: L2Y94_09475.
Step 7: (S)-Malate => Oxaloacetate. Reaction R00342 or R00361.

Pyruvate oxidation, pyruvate => acetyl-CoA (module M00307, complete in this genome):
Step 1: Pyruvate + Thiamin diphosphate => 2-(alpha-Hydroxyethyl)thiamine diphosphate. Pyruvate + Thiamin diphosphate <=> 2-(alpha-Hydroxyethyl)thiamine diphosphate + CO2 (R00014, EC 1.2.4.1). Catalysed by pyruvate dehydrogenase E1 component: aceE (L2Y94_19105).
Step 2: 2-(alpha-Hydroxyethyl)thiamine diphosphate + Enzyme N6-(lipoyl)lysine <=> [Dihydrolipoyllysine-residue acetyltransferase] S-acetyldihydrolipoyllysine + Thiamin diphosphate (R03270, EC 1.2.4.1). Catalysed by pyruvate dehydrogenase E1 component: aceE.
Step 3: [Dihydrolipoyllysine-residue acetyltransferase] S-acetyldihydrolipoyllysine <=> Acetyl-CoA + Enzyme N6-(dihydrolipoyl)lysine. Acetyl-CoA + Enzyme N6-(dihydrolipoyl)lysine <=> CoA + [Dihydrolipoyllysine-residue acetyltransferase] S-acetyldihydrolipoyllysine (R02569, EC 2.3.1.12). Catalysed by pyruvate dehydrogenase E2 component (dihydrolipoyllysine-residue acetyltransferase): aceF (L2Y94_03080).
* Alternative to steps 1-3: Pyruvate => Acetyl-CoA. Pyruvate + CoA + NAD+ <=> Acetyl-CoA + CO2 + NADH + H+ (R00209, EC 1.2.1.104). Catalysed by pyruvate dehydrogenase E1 component: aceE; dihydrolipoyl dehydrogenase: lpdA; pyruvate dehydrogenase E2 component (dihydrolipoyllysine-residue acetyltransferase): aceF.
Step 4: Enzyme N6-(dihydrolipoyl)lysine <=> Enzyme N6-(lipoyl)lysine. Reaction R07618 (lpdA), as in step 3 of module M00011.

Citrate cycle, first carbon oxidation, oxaloacetate => 2-oxoglutarate (module M00010, complete in this genome):
Step 1: Oxaloacetate + Acetyl-CoA <=> Citrate. Citrate + CoA <=> Acetyl-CoA + H2O + Oxaloacetate (R00351, EC 2.3.3.5). Catalysed by 2-methylcitrate synthase: prpC (L2Y94_16580).
Step 2: Citrate <=> Isocitrate. Citrate <=> cis-Aconitate + H2O (R01325, EC 4.2.1.3). Catalysed by aconitate hydratase A / 2-methylisocitrate dehydratase: acnA (L2Y94_15070). Then: Isocitrate <=> cis-Aconitate + H2O (R01900, EC 4.2.1.3). Catalysed by aconitate hydratase A / 2-methylisocitrate dehydratase: acnA. Alternatively: Citrate <=> Isocitrate (R01324, EC 4.2.1.3). Catalysed by aconitate hydratase A / 2-methylisocitrate dehydratase: acnA.
Step 3: Isocitrate => 2-Oxoglutarate. Reaction R01899 then R00268 or R00267 or R00709.

Modules complete in this genome:
* Citrate cycle, first carbon oxidation, oxaloacetate => 2-oxoglutarate (M00010)
* Citrate cycle, second carbon oxidation, 2-oxoglutarate => oxaloacetate (M00011)
* Gluconeogenesis, oxaloacetate => fructose-6P (M00003)
* Pyruvate oxidation, pyruvate => acetyl-CoA (M00307)
* Methylcitrate cycle (M00982)
